A KEGG organism pathway
Organism: Sporanaerobacter sp. UW_FK_SPOR1_1 (Prokaryotes > Bacteria > other Bacillota > Sporanaerobacter)
Projected from a reference pathway through KEGG orthologs, so not all of it need apply to this organism.
Only part of this genome's gene assignments is listed here.

[Reactions]
  alpha,alpha-Trehalose => alpha,alpha'-Trehalose 6-phosphate. alpha,alpha-Trehalose + Protein N(pi)-phospho-L-histidine <=> alpha,alpha'-Trehalose 6-phosphate + Protein histidine (R02780, EC 2.7.1.201). Catalysed by sugar PTS system EIIA component: ACFWUA_00570, ACFWUA_00600.
  Cellobiose => 6-Phospho-beta-D-glucosyl-(1,4)-D-glucose. Protein N(pi)-phospho-L-histidine + Cellobiose <=> Protein histidine + 6-Phospho-beta-D-glucosyl-(1,4)-D-glucose (R11172, EC 2.7.1.205). Catalysed by cellobiose PTS system EIIA component: ACFWUA_03565.
  Maltose => Maltose 6'-phosphate. Protein N(pi)-phospho-L-histidine + Maltose <=> Protein histidine + Maltose 6'-phosphate (R04111, EC 2.7.1.208). Catalysed by sugar PTS system EIIA component: ACFWUA_00570, ACFWUA_00600.
  Sucrose => Sucrose 6-phosphate. Sucrose + Protein N(pi)-phospho-L-histidine <=> Sucrose 6-phosphate + Protein histidine (R00811, EC 2.7.1.211). Catalysed by sucrose PTS system EIIBCA or EIIBC component: ACFWUA_00585.

Name of this pathway: Starch and sucrose metabolism - Sporanaerobacter sp. UW_FK_SPOR1_1
KEGG pathway spok00500
Class: Metabolism > Carbohydrate metabolism
